GAL3ST4: predicted functional interactions
Reactome functional interaction network. Organism: Homo sapiens.

GAL3ST4 has a predicted functional interaction (classifier score) with GAL3ST3 (0.92).